L-tryptophan biosynthesis in Nitrosomonas stercoris

Class: Amino-acid biosynthesis. Proteins placed by automatic annotation (unreviewed entries).

Sub-pathway: L-tryptophan from chorismate
Step 1 of 5: anthranilate synthase (EC 4.1.3.27). Genes: trpE (Nstercoris_02025, A0A4Y1YPT7)
  chorismate + L-glutamine = anthranilate + pyruvate + L-glutamate + H(+) [RHEA:21732]
Step 2 of 5: anthranilate phosphoribosyltransferase (EC 2.4.2.18). Genes: trpD (Nstercoris_00896, A0A4Y1YPE4)
  N-(5-phospho-beta-D-ribosyl)anthranilate + diphosphate = 5-phospho-alpha-D-ribose 1-diphosphate + anthranilate [RHEA:11768]
Step 3 of 5: phosphoribosylanthranilate isomerase (EC 5.3.1.24). Genes: trpF (Nstercoris_01440, A0A4Y1YMZ7)
  N-(5-phospho-beta-D-ribosyl)anthranilate = 1-(2-carboxyphenylamino)-1-deoxy-D-ribulose 5-phosphate [RHEA:21540]
Step 4 of 5: indole-3-glycerol-phosphate synthase (EC 4.1.1.48). Genes: trpC (Nstercoris_00895, A0A4Y1YKM5)
  1-(2-carboxyphenylamino)-1-deoxy-D-ribulose 5-phosphate + H(+) = (1S,2R)-1-C-(indol-3-yl)glycerol 3-phosphate + CO2 + H2O [RHEA:23476]
Step 5 of 5: tryptophan synthase (EC 4.2.1.20). Genes: trpA (Nstercoris_01442, A0A4Y1YM08), trpB (Nstercoris_01441, A0A4Y1YNB0)
  (1S,2R)-1-C-(indol-3-yl)glycerol 3-phosphate + L-serine = D-glyceraldehyde 3-phosphate + L-tryptophan + H2O [RHEA:10532]
